IMP biosynthesis via de novo pathway in Halorarum halophilum

Class: Purine metabolism. Proteins placed by automatic annotation (unreviewed entries).

Sub-pathway: 5-amino-1-(5-phospho-D-ribosyl)imidazole from N(2)-formyl-N(1)-(5-phospho-D-ribosyl)glycinamide
Step 1 of 2: phosphoribosylformylglycinamidine synthase (EC 6.3.5.3). Genes: purL (HUG10_02450, A0A7D5GD82), purS (HUG10_09370, A0A7D5GFH2)
  N(2)-formyl-N(1)-(5-phospho-beta-D-ribosyl)glycinamide + L-glutamine + ATP + H2O = 2-formamido-N(1)-(5-O-phospho-beta-D-ribosyl)acetamidine + L-glutamate + ADP + phosphate + H(+) [RHEA:17129]
Step 1 of 2: phosphoribosylformylglycinamidine synthase (EC 6.3.5.3); glutaminase (EC 3.5.1.2). Genes: purQ (HUG10_09365, A0A7D5GXF9)
  N(2)-formyl-N(1)-(5-phospho-beta-D-ribosyl)glycinamide + L-glutamine + ATP + H2O = 2-formamido-N(1)-(5-O-phospho-beta-D-ribosyl)acetamidine + L-glutamate + ADP + phosphate + H(+) [RHEA:17129]
  L-glutamine + H2O = L-glutamate + NH4(+) [RHEA:15889]
Step 2 of 2: phosphoribosylformylglycinamidine cyclo-ligase (EC 6.3.3.1). Genes: purM (HUG10_05540, A0A7D5KWQ0)
  2-formamido-N(1)-(5-O-phospho-beta-D-ribosyl)acetamidine + ATP = 5-amino-1-(5-phospho-beta-D-ribosyl)imidazole + ADP + phosphate + H(+) [RHEA:23032]

Sub-pathway: 5-amino-1-(5-phospho-D-ribosyl)imidazole-4-carboxylate from 5-amino-1-(5-phospho-D-ribosyl)imidazole (N5-CAIR route)
Step 1 of 2: 5-(carboxyamino)imidazole ribonucleotide synthase (EC 6.3.4.18). Genes: purK (HUG10_08410, A0A7D5GZK9)
  5-amino-1-(5-phospho-beta-D-ribosyl)imidazole + hydrogencarbonate + ATP = 5-carboxyamino-1-(5-phospho-D-ribosyl)imidazole + ADP + phosphate + 2 H(+) [RHEA:19317]
Step 2 of 2: 5-(carboxyamino)imidazole ribonucleotide mutase (EC 5.4.99.18). Genes: purE (HUG10_08405, A0A7D5GBK7)
  5-carboxyamino-1-(5-phospho-D-ribosyl)imidazole + H(+) = 5-amino-1-(5-phospho-D-ribosyl)imidazole-4-carboxylate [RHEA:13193]

Sub-pathway: 5-amino-1-(5-phospho-D-ribosyl)imidazole-4-carboxamide from 5-amino-1-(5-phospho-D-ribosyl)imidazole-4-carboxylate
Step 1 of 2: phosphoribosylaminoimidazolesuccinocarboxamide synthase (EC 6.3.2.6). Genes: purC (HUG10_09380, A0A7D5GBT3)
  5-amino-1-(5-phospho-D-ribosyl)imidazole-4-carboxylate + L-aspartate + ATP = (2S)-2-[5-amino-1-(5-phospho-beta-D-ribosyl)imidazole-4-carboxamido]succinate + ADP + phosphate + 2 H(+) [RHEA:22628]
Step 2 of 2: adenylosuccinate lyase (EC 4.3.2.2). Genes: purB (HUG10_02135, A0A7D5GDT4)
  N(6)-(1,2-dicarboxyethyl)-AMP = fumarate + AMP [RHEA:16853]
  (2S)-2-[5-amino-1-(5-phospho-beta-D-ribosyl)imidazole-4-carboxamido]succinate = 5-amino-1-(5-phospho-beta-D-ribosyl)imidazole-4-carboxamide + fumarate [RHEA:23920]

Sub-pathway: IMP from 5-formamido-1-(5-phospho-D-ribosyl)imidazole-4-carboxamide
Step 1 of 1: IMP cyclohydrolase (EC 3.5.4.10). Genes: purO (HUG10_12285, A0A7D5KXI5)
  IMP + H2O = 5-formamido-1-(5-phospho-D-ribosyl)imidazole-4-carboxamide [RHEA:18445]

Sub-pathway: N(1)-(5-phospho-D-ribosyl)glycinamide from 5-phospho-alpha-D-ribose 1-diphosphate
Step 1 of 2: amidophosphoribosyltransferase (EC 2.4.2.14). Genes: purF (HUG10_03785, A0A7D5KEC9)
  5-phospho-beta-D-ribosylamine + L-glutamate + diphosphate = 5-phospho-alpha-D-ribose 1-diphosphate + L-glutamine + H2O [RHEA:14905]
Step 2 of 2: phosphoribosylamine--glycine ligase (EC 6.3.4.13). Genes: purD (HUG10_04550, A0A7D5K6M9)
  5-phospho-beta-D-ribosylamine + glycine + ATP = N(1)-(5-phospho-beta-D-ribosyl)glycinamide + ADP + phosphate + H(+) [RHEA:17453]

Not placed at a step:
Other members. Genes: HUG10_04195 (A0A7D5GEA2), purH (HUG10_02140, A0A7D5GFY9)
